Organism: Faucicola osloensis. Proteins placed by automatic annotation (unreviewed entries).

Sub-pathway: 2-hydroxy-3-oxobutyl phosphate from D-ribulose 5-phosphate
Step 1 of 1: 3,4-dihydroxy-2-butanone-4-phosphate synthase (EC 4.1.99.12). Genes: ribBA (NCTC10465_00117, A0A109WBS4), ribB (NCTC10465_02302, A0A378QVG3)
  D-ribulose 5-phosphate = (2S)-2-hydroxy-3-oxobutyl phosphate + formate + H(+) [RHEA:18457]

Sub-pathway: 5-amino-6-(D-ribitylamino)uracil from GTP
Step 1 of 4: GTP cyclohydrolase II (EC 3.5.4.25). Genes: ribA (NCTC10465_00633, A0A378Q8N3)
  GTP + 4 H2O = 2,5-diamino-6-hydroxy-4-(5-phosphoribosylamino)-pyrimidine + formate + 2 phosphate + 3 H(+) [RHEA:23704]
Step 2 of 4: diaminohydroxyphosphoribosylaminopyrimidine deaminase (EC 3.5.4.26); 5-amino-6-(5-phosphoribosylamino)uracil reductase (EC 1.1.1.193). Genes: ribD (NCTC10465_02185, A0A378QD86)
  2,5-diamino-6-hydroxy-4-(5-phosphoribosylamino)-pyrimidine + H2O + H(+) = 5-amino-6-(5-phospho-D-ribosylamino)uracil + NH4(+) [RHEA:21868]
  5-amino-6-(5-phospho-D-ribitylamino)uracil + NADP(+) = 5-amino-6-(5-phospho-D-ribosylamino)uracil + NADPH + H(+) [RHEA:17845]

Sub-pathway: riboflavin from 2-hydroxy-3-oxobutyl phosphate and 5-amino-6-(D-ribitylamino)uracil
Step 1 of 2: 6,7-dimethyl-8-ribityllumazine synthase (EC 2.5.1.78). Genes: ribH (NCTC10465_01986, A0A109WBY5)
  (2S)-2-hydroxy-3-oxobutyl phosphate + 5-amino-6-(D-ribitylamino)uracil = 6,7-dimethyl-8-(1-D-ribityl)lumazine + phosphate + 2 H2O + H(+) [RHEA:26152]

Pathway: riboflavin biosynthesis (cofactor biosynthesis) in Faucicola osloensis.
